AGORA2 Campylobacter rectus RM3267: Methionine and cysteine metabolism
Organism: Campylobacter rectus RM3267
12 reactions and 10 genes.

- Acetyl-CoA + L-homoserine <=> O-Acetyl-L-homoserine + CoA in the cytosol. homoserine O-trans-acetylase (EC 2.3.1.31), encoded by 553218.4.2419.peg. MetaNetX MNXR3046.
- O-Acetyl-L-homoserine + Hydrogen sulfide => Acetate + H+ + L-homocysteine in the cytosol. O-acetylhomoserine (thiol)-lyase (EC 2.5.1.49), encoded by 553218.4.2694.peg. MetaNetX MNXR30666.
- O-Acetyl-L-homoserine + Reduced thioredoxin + thiosulfate(2-) <=> Acetate + H+ + L-homocysteine + Sulfite + Oxidized thioredoxin in the cytosol. O-Acetyl-L-homoserine acetate-lyase (EC 2.5.1.49), encoded by 553218.4.peg.2694. MetaNetX MNXR93985.
- O-Acetyl-L-serine + Reduced thioredoxin + thiosulfate(2-) <=> Acetate + L-cysteine + H+ + Sulfite + Oxidized thioredoxin in the cytosol. cysteine synthase (Thiosulfate) (EC 2.5.1.47), encoded by 553218.4.peg.2168. MetaNetX MNXR82091.
- L-homocysteine + L-serine => L-cystathionine + H2O in the cytosol. Cystathionine Beta-Synthase (EC 4.2.1.22), encoded by 553218.4.2168_5.peg. Rhea 10115; KEGG R01290; MetaNetX MNXR97019.
- 5-Methyltetrahydrofolate + L-homocysteine => H+ + L-methionine + 5,6,7,8-Tetrahydrofolate in the cytosol. Methionine Synthase (EC 2.1.1.13), no gene assigned. Rhea 11175; KEGG R00946; MetaNetX MNXR101481.
- ATP + H2O + L-methionine => S-Adenosyl-L-methionine + phosphate + Diphosphate in the cytosol. Methionine Adenosyltransferase (EC 2.5.1.6), encoded by g.2258.peg.1703. Rhea 21083; KEGG R00177; MetaNetX MNXR101407.
- hydrogen cyanide + 3-mercaptopyruvate => H+ + Pyruvate + thiocyanate in the cytosol. 3-Mercaptopyruvate Sulfurtransferase (EC 2.8.1.2), encoded by g.2258.peg.1539. KEGG R03106; MetaNetX MNXR101422.
- S-Ribosyl-L-homocysteine => 4,5-dihydroxy-2,3-pentanedione + L-homocysteine in the cytosol. S-ribosylhomocysteine cleavage enzyme (EC 4.4.1.21), encoded by g.2258.peg.1056. MetaNetX MNXR4623.
- Acetyl-CoA + L-serine => O-Acetyl-L-serine + CoA in the cytosol. Serine acetyltransferase (EC 2.3.1.30), encoded by 553218.4.2169_1.peg. MetaNetX MNXR4808.
- O-Acetyl-L-serine + Hydrogen sulfide => Acetate + L-cysteine + H+ in the cytosol. cysteine synthase (EC 2.5.1.47), encoded by 553218.4.2168_5.peg. MetaNetX MNXR30965.
- Hydrogen sulfide + O-Succinyl-L-homoserine => H+ + L-homocysteine + Succinate in the cytosol. O-succinylhomoserine lyase (H2S), irreversible (EC 4.2.99.9), encoded by g.2258.peg.1507. MetaNetX MNXR32404.

Genes: 553218.4.2694.peg, 553218.4.peg.2694, 553218.4.2168_5.peg, 553218.4.peg.2168, 553218.4.2419.peg, g.2258.peg.1539, g.2258.peg.1703, g.2258.peg.1056, 553218.4.2169_1.peg, g.2258.peg.1507